EMBL GEMs Actinomadura flavalba DSM 45200: Inorganic Ion Transport and Metabolism
Organism: Actinomadura flavalba DSM 45200
30 reactions and 18 genes.
The model file names no subsystems; reactions are grouped by the subsystem or pathway that their identifiers have in BiGG, VMH, KEGG or MetaCyc, so a group may be only a fragment of its pathway.

reaction | equation | compartment | EC | gene rule | PMID
Arsenate reductase | Arsenate + 2 Reduced glutathione => Arsenite + Oxidized glutathione + H2O | cytosol | 1.20.4.1 | WP_018658568.1 | -
Chloride transport out via proton antiport (2:1) (periplasm) | H+ [cytosol] + 2 Chloride [periplasm] => 2 Chloride [cytosol] + H+ [periplasm] | several | - | - | -
Cobalt (Co+2) transport out via proton antiport (periplasm) | Co2+ [cytosol] + H+ [periplasm] => H+ [cytosol] + Co2+ [periplasm] | several | - | WP_018656708.1 or WP_018657957.1 | -
Glycosyl transferase | Enterochelin + UDPglucose => H+ + UDP + Enterobactin monoglycosylated | cytosol | - | WP_018657702.1 | -
Glycosyl transferase | UDPglucose + Enterobactin monoglycosylated => H+ + UDP + Salmochelin-S4 | cytosol | - | WP_018657702.1 | -
FMNH2-dependent monooxygenase | Reduced FMN + Isethionic acid + O2 => FMN + Glycolaldehyde + H+ + H2O + Sulfite | cytosol | 1.14.14.5 | WP_018658037.1 | -
FMNH2-dependent monooxygenase (methanesulfonate) | Reduced FMN + Methanesulfonate + O2 => Formaldehyde + FMN + H+ + H2O + Sulfite | cytosol | 1.14.14.5 | WP_018658037.1 | -
FMNH2-dependent monooxygenase (ethanesulfonate) | Ethanesulfonate + Reduced FMN + O2 => Acetaldehyde + FMN + H+ + H2O + Sulfite | cytosol | - | WP_018658037.1 | -
FMNH2-dependent monooxygenase (butanesulfonate) | Butanesulfonate + Reduced FMN + O2 => Butanal + FMN + H+ + H2O + Sulfite | cytosol | 1.14.14.5 | WP_018658037.1 | -
FMNH2-dependent monooxygenase (sulfoacetate) | Reduced FMN + O2 + Sulfoacetate => FMN + Glyoxylate + H+ + H2O + Sulfite | cytosol | - | WP_018658037.1 | -
Enterochelin transport (secretion periplasm) | Enterochelin [periplasm] + H+ [periplasm] => H+ [cytosol] + Enterochelin [extracellular space] | several | - | - | -
Magnesium (Mg+2) ABC transporter (ubtake, periplasm) | ATP [cytosol] + H2O [cytosol] + Magnesium [periplasm] => ADP [cytosol] + H+ [cytosol] + Magnesium [cytosol] + Phosphate [cytosol] | several | 3.6.3.2 | WP_018653977.1 or WP_018656010.1 or WP_018658339.1 | -
Molybdate transport via ABC system (periplasm) | ATP [cytosol] + H2O [cytosol] + Molybdate [periplasm] => ADP [cytosol] + H+ [cytosol] + Molybdate [cytosol] + Phosphate [cytosol] | several | 3.6.3.29 | - | -
Sodium proton antiporter (H:NA is 2) (periplasm) | Sodium [cytosol] + 2 H+ [periplasm] => 2 H+ [cytosol] + Sodium [periplasm] | several | - | WP_026313768.1 | -
Sodium transport out via proton antiport (cytoplasm to periplasm) | Sodium [cytosol] + H+ [periplasm] => H+ [cytosol] + Sodium [periplasm] | several | - | WP_018655895.1 or WP_018657916.1 | -
Ammonia reversible transport (periplasm) | Ammonium [periplasm] <=> Ammonium [cytosol] | several | - | none (spontaneous) | -
Nickle (Ni+2) transport out via proton antiport (periplasm) | Nickel [cytosol] + H+ [periplasm] => H+ [cytosol] + Nickel [periplasm] | several | - | WP_018656708.1 or WP_018657957.1 | -
Phosphate reversible transport via symport (periplasm) | H+ [periplasm] + Phosphate [periplasm] <=> H+ [cytosol] + Phosphate [cytosol] | several | - | WP_026313415.1 | -
Salmochelin S4 transport secretion periplasm | H+ [periplasm] + Salmochelin-S4 [periplasm] => H+ [cytosol] + Salmochelin-S4 [extracellular space] | several | - | - | -
Sulfate transport in via proton symport (periplasm to cytoplasm) | H+ [periplasm] + Sulfate [periplasm] => H+ [cytosol] + Sulfate [cytosol] | several | - | - | -
Cadmium (Cd+2) transport out via proton antiport (periplasm) | Cadmium [cytosol] + H+ [periplasm] => H+ [cytosol] + Cadmium [periplasm] | several | - | WP_018656708.1 or WP_018657957.1 | -
Cadmium (+2) transport in via permease (no H+) | Cadmium [periplasm] => Cadmium [cytosol] | several | - | - | -
Iron (II) transport via ABC system (periplasm) | ATP [cytosol] + H2O [cytosol] + Fe2+ [periplasm] => ADP [cytosol] + Fe2+ [cytosol] + H+ [cytosol] + Phosphate [cytosol] | several | - | WP_018657508.1 | -
Iron (Fe+2) transport out via proton antiport (periplasm) | Fe2+ [cytosol] + H+ [periplasm] => H+ [cytosol] + Fe2+ [periplasm] | several | - | WP_018656708.1 | -
Potassium transport in via proton symport (periplasm) | H+ [periplasm] + Potassium [periplasm] => H+ [cytosol] + Potassium [cytosol] | several | - | WP_018654921.1 or WP_018656786.1 | -
Potassium transport out via proton antiport (periplasm) | Potassium [cytosol] + H+ [periplasm] => H+ [cytosol] + Potassium [periplasm] | several | - | WP_018657916.1 | -
Manganese (Mn+2) transport out via proton antiport (periplasm) | Mn2+ [cytosol] + H+ [periplasm] => H+ [cytosol] + Mn2+ [periplasm] | several | - | WP_018656708.1 or WP_018657957.1 | -
Manganese Mn2 transport via ABC system periplasm | ATP [cytosol] + H2O [cytosol] + Mn2+ [periplasm] => ADP [cytosol] + H+ [cytosol] + Mn2+ [cytosol] + Phosphate [cytosol] | several | 3.6.3.35 | WP_018655022.1 and WP_018655023.1 and WP_026313649.1 | -
Zinc (Zn+2) transport out via proton antiport (periplasm) | Zinc [cytosol] + H+ [periplasm] => H+ [cytosol] + Zinc [periplasm] | several | - | WP_018656708.1 or WP_018657957.1 | -
Zinc (Zn+2) transport via ABC system (periplasm) | ATP [cytosol] + H2O [cytosol] + Zinc [periplasm] => ADP [cytosol] + H+ [cytosol] + Phosphate [cytosol] + Zinc [cytosol] | several | 3.6.3.5 | WP_018655022.1 and WP_018655023.1 and WP_026313649.1 | -

Genes: WP_018658568.1, WP_018656708.1, WP_018657957.1, WP_018657702.1, WP_018658037.1, WP_018657508.1, WP_018654921.1, WP_018656786.1, WP_018657916.1, WP_018653977.1, WP_018656010.1, WP_018658339.1, WP_018655022.1, WP_018655023.1, WP_026313649.1, WP_026313768.1, WP_018655895.1, WP_026313415.1